Organism: Tsuneonella aeria. Proteins placed by automatic annotation (unreviewed entries).

Member: apolipoprotein N-acyltransferase (EC 2.3.1.269). Genes: lnt (GRI40_08065, A0A6I4TC99)
  N-terminal S-1,2-diacyl-sn-glyceryl-L-cysteinyl-[lipoprotein] + a glycerophospholipid = N-acyl-S-1,2-diacyl-sn-glyceryl-L-cysteinyl-[lipoprotein] + a 2-acyl-sn-glycero-3-phospholipid + H(+) [RHEA:48228]

Pathway: lipoprotein biosynthesis (N-acyl transfer) (protein modification) in Tsuneonella aeria.
